Organism: Magnusiomyces paraingens. Proteins placed by automatic annotation (unreviewed entries).

Sub-pathway: N-acetyl-alpha-D-glucosamine 1-phosphate from alpha-D-glucosamine 6-phosphate (route I)
Step 1 of 2: glucosamine-phosphate N-acetyltransferase (EC 2.3.1.4). Genes: SAPINGB_P003202 (A0A5E8BQF9)
  D-glucosamine 6-phosphate + acetyl-CoA = N-acetyl-D-glucosamine 6-phosphate + CoA + H(+) [RHEA:10292]
Step 2 of 2: phosphoacetylglucosamine mutase (EC 5.4.2.3). Genes: SAPINGB_P002766 (A0A5E8BFM7)
  N-acetyl-alpha-D-glucosamine 1-phosphate = N-acetyl-D-glucosamine 6-phosphate [RHEA:23804]

Sub-pathway: alpha-D-glucosamine 6-phosphate from D-fructose 6-phosphate
Step 1 of 1: glutamine--fructose-6-phosphate transaminase (isomerizing) (EC 2.6.1.16). Genes: SAPINGB_P001957 (A0A5E8BDM8)
  D-fructose 6-phosphate + L-glutamine = D-glucosamine 6-phosphate + L-glutamate [RHEA:13237]

Pathway: UDP-N-acetyl-alpha-D-glucosamine biosynthesis (nucleotide-sugar biosynthesis) in Magnusiomyces paraingens.
